Organism: Ananas comosus
Source: MapMan bin assignment (PLAZA 5.0)

Genes assigned to this bin (3):
- LOC109715901 (protein translation factor SUI1 homolog)
- Aco007419
- LOC109713159 (protein translation factor SUI1 homolog 1)

MapMan bin: Protein biosynthesis > translation initiation > Pre-Initiation Complex (PIC) module > eIF1 PIC assembly factor activity > assembly factor (eIF1)
Identifier: 17.4.1.1.1
Parent bin: Protein biosynthesis > translation initiation > Pre-Initiation Complex (PIC) module > eIF1 PIC assembly factor activity
